Malonyl-CoA biosynthesis in Slackia equolifaciens

Class: Lipid metabolism. Proteins placed by automatic annotation (unreviewed entries).

Sub-pathway: malonyl-CoA from acetyl-CoA
Step 1 of 1: biotin carboxylase (EC 6.3.4.14). Genes: accC (DMP06_00195, A0A3N0B432)
  N(6)-biotinyl-L-lysyl-[protein] + hydrogencarbonate + ATP = N(6)-carboxybiotinyl-L-lysyl-[protein] + ADP + phosphate + H(+) [RHEA:13501]
Step 1 of 1: acetyl-CoA carboxytransferase (EC 2.1.3.15). Genes: accD (DMP06_00285, A0A3N0B5C2)
  N(6)-carboxybiotinyl-L-lysyl-[protein] + acetyl-CoA = N(6)-biotinyl-L-lysyl-[protein] + malonyl-CoA [RHEA:54728]
